L-phenylalanine biosynthesis in Kitasatospora gansuensis

Class: Amino-acid biosynthesis. Proteins placed by automatic annotation (unreviewed entries).

Sub-pathway: phenylpyruvate from prephenate
Step 1 of 1: prephenate dehydratase (EC 4.2.1.51). Genes: F4556_003516 (A0A7W7SEP1)
  prephenate + H(+) = 3-phenylpyruvate + CO2 + H2O [RHEA:21648]
